A KEGG organism pathway
Organism: Jatrophihabitans sp. GAS493 (Prokaryotes > Bacteria > Actinomycetota > Jatrophihabitans)
Derived from the reference map by orthology, which does not show that the pathway is active here.
Only part of this genome's gene assignments is listed here.

Reaction sequence 1 (genes listed for only part of it)
1. alpha-D-Glucose => alpha-D-Glucose 6-phosphate. ATP + alpha-D-Glucose <=> ADP + alpha-D-Glucose 6-phosphate (R01786, EC 2.7.1.2). Catalysed by glucokinase: SAMN05892883_2925.
2. alpha-D-Glucose 6-phosphate <=> D-Glucose 1-phosphate. D-Glucose 1-phosphate <=> alpha-D-Glucose 6-phosphate (R00959, EC 5.4.2.2). Catalysed by phosphoglucomutase: SAMN05892883_0441.
3. D-Glucose 1-phosphate <=> UDP-glucose. Reaction R00289.

Further reactions
* UDP-N-acetyl-alpha-D-glucosamine => UDP-N-acetyl-3-(1-carboxyvinyl)-D-glucosamine. Phosphoenolpyruvate + UDP-N-acetyl-alpha-D-glucosamine <=> UDP-N-acetyl-3-(1-carboxyvinyl)-D-glucosamine + Orthophosphate (R00660, EC 2.5.1.7). Catalysed by UDP-N-acetylglucosamine 1-carboxyvinyltransferase: SAMN05892883_2611.
* UDP-glucose <=> UDP-alpha-D-galactose (R00291, EC 5.1.3.2). Catalysed by UDP-glucose 4-epimerase: SAMN05892883_0330.
* alpha-D-Glucose 6-phosphate <=> beta-D-Fructose 6-phosphate (R02740, EC 5.3.1.9). Catalysed by glucose-6-phosphate isomerase: SAMN05892883_2299.
* alpha-D-Glucose 6-phosphate <=> D-Fructose 6-phosphate (R13199, EC 5.3.1.9). Catalysed by glucose-6-phosphate isomerase: SAMN05892883_2299.
* D-Glucose 1-phosphate <=> ADP-glucose. ATP + D-Glucose 1-phosphate <=> Diphosphate + ADP-glucose (R00948, EC 2.7.7.27). Catalysed by glucose-1-phosphate adenylyltransferase: SAMN05892883_4307.

Name of this pathway: Amino sugar and nucleotide sugar metabolism - Jatrophihabitans sp. GAS493
KEGG pathway jat00520
Class: Metabolism > Glycan biosynthesis and metabolism

Modules complete in this genome
* UDP-Glc biosynthesis, Glc => UDP-Glc (M00549)
* UDP-MurNAc biosynthesis, Fru-6P => UDP-MurNAc (M00995)
